Organism: Corynebacterium endometrii. Proteins placed by automatic annotation (unreviewed entries).

Sub-pathway: AMP from ADP
Step 1 of 1: adenylate kinase (EC 2.7.4.3). Genes: adk (CENDO_02100, A0A4V1CED4)
  AMP + ATP = 2 ADP [RHEA:12973]

Sub-pathway: AMP from adenine
Step 1 of 1: adenine phosphoribosyltransferase (EC 2.4.2.7). Genes: apt (CENDO_06335, A0A4P7QHN1)
  AMP + diphosphate = 5-phospho-alpha-D-ribose 1-diphosphate + adenine [RHEA:16609]

Pathway: AMP biosynthesis via salvage pathway (purine metabolism) in Corynebacterium endometrii.
